MapMan bin: Cytoskeleton organisation > plastid movement > WEB1-PMI2 actin filament reorganisation complex > component PMI2
Species: Asparagus officinalis
Database: MapMan bin assignment (PLAZA 5.0)
Identifier: 20.5.7.2
Parent bin: Cytoskeleton organisation > plastid movement > WEB1-PMI2 actin filament reorganisation complex

Genes assigned to this bin (1):
- evm.TU.AsparagusV1_05.1160.V1.1
